A KEGG organism pathway
Organism: Dickeya aquatica (Prokaryotes > Bacteria > Enterobacteria > Dickeya)
Derived from the reference map by orthology, which does not show that the pathway is active here.

## Genes
  secY (DAQ1742_04032): Preprotein translocase secY subunit (TC 3.A.5.1.1) [K03076]
  secE (DAQ1742_00285): Preprotein translocase subunit SecE (TC 3.A.5.1.1) [K03073]
  secG (DAQ1742_00692): Preprotein translocase subunit SecG (TC 3.A.5.1.1) [K03075]
  secD (DAQ1742_03239): Protein-export membrane protein SecD (TC 3.A.5.1.1) [K03072]
  secF (DAQ1742_03238): Protein-export membrane protein SecF (TC 3.A.5.1.1) [K03074]
  yajC (DAQ1742_03240): Preprotein translocase subunit YajC (TC 3.A.5.1.1) [K03210]
  yidC (DAQ1742_04441): Inner membrane protein translocase component YidC, long form [K03217]
  secA (DAQ1742_03809): Protein export cytoplasm protein SecA ATPase RNA helicase (TC 3.A.5.1.1) [K03070; EC 7.4.2.8]
  secB (DAQ1742_00238): Protein export cytoplasm chaperone protein (SecB, maintains protein to be exported in unfolded state) [K03071]
  secM (DAQ1742_03810): regulator of secA translation [K13301]
  ffh (DAQ1742_00963): Signal recognition particle, subunit Ffh SRP54 (TC 3.A.5.1.1) [K03106; EC 3.6.5.4]
  ftsY (DAQ1742_00113): Signal recognition particle receptor protein FtsY (=alpha subunit) (TC 3.A.5.1.1) [K03110]
  tatA (DAQ1742_00257): Twin-arginine translocation protein TatA [K03116]
  tatB (DAQ1742_00258): Twin-arginine translocation protein TatB [K03117]
  tatC (DAQ1742_00259): Twin-arginine translocation protein TatC [K03118]
  tatE (DAQ1742_03056): Twin-arginine translocation protein TatE [K03425]
  lepB (DAQ1742_01051): Signal peptidase I [K03100; EC 3.4.21.89]
  lspA (DAQ1742_03876): Lipoprotein signal peptidase [K03101; EC 3.4.23.36]

Name of this pathway: Protein export - Dickeya aquatica
KEGG pathway daq03060
Class: Genetic Information Processing > Folding, sorting and degradation

The protein export is the active transport of proteins from the cytoplasm to the exterior of the cell, or to the periplasmic compartment in Gram-negative bacteria. The sec dependent pathway is the general protein export system that transports newly synthesized proteins into or across the cell membrane. The translocation channel is formed from a conserved trimeric membrane protein complex, called the Sec61/SecY complex. The twin-arginine translocation (Tat) pathway is another protein transport system that transports folded proteins in bacteria, archaea, and chloroplasts. Many Tat systems comprise three functionally different membrane proteins, TatA, TatB, and TatC, but TatA and TatE seem to have overlapping functions, with TatA having by far the more important role.
